Organism: Digitaria exilis
Source: MapMan bin assignment (PLAZA 5.0)

Genes assigned to this bin (2):
- Dexi9B01G0037300
- Dexi9A01G0038360

MapMan bin: Lipid metabolism > fatty acid biosynthesis > mitochondrial fatty acid synthase (mtFAS) system > malonyl-CoA:ACP transacylase (MCAT)
Identifier: 5.1.5.4
Parent bin: Lipid metabolism > fatty acid biosynthesis > mitochondrial fatty acid synthase (mtFAS) system
